Selenocysteinyl-tRNA(Sec) biosynthesis in Nostoc flagelliforme CCNUN1

Class: Aminoacyl-tRNA biosynthesis. Proteins placed by automatic annotation (unreviewed entries).

Sub-pathway: L-seryl-tRNA(Sec) from L-serine and tRNA(Sec)
Step 1 of 1: serine--tRNA ligase (EC 6.1.1.11). Genes: serS (COO91_04334, A0A2K8SS97)
  tRNA(Sec) + L-serine + ATP = L-seryl-tRNA(Sec) + AMP + diphosphate + H(+) [RHEA:42580]
  tRNA(Ser) + L-serine + ATP = L-seryl-tRNA(Ser) + AMP + diphosphate + H(+) [RHEA:12292]
